L-tryptophan biosynthesis in Paraburkholderia ribeironis

Class: Amino-acid biosynthesis. Proteins placed by automatic annotation (unreviewed entries).

Sub-pathway: L-tryptophan from chorismate
Step 1 of 5: anthranilate synthase (EC 4.1.3.27). Genes: trpE (BN2475_90014, A0A1N7RN08)
  chorismate + L-glutamine = anthranilate + pyruvate + L-glutamate + H(+) [RHEA:21732]
Step 2 of 5: anthranilate phosphoribosyltransferase (EC 2.4.2.18). Genes: trpD_C_term (BN2475_90016, A0A1N7RMT3)
  N-(5-phospho-beta-D-ribosyl)anthranilate + diphosphate = 5-phospho-alpha-D-ribose 1-diphosphate + anthranilate [RHEA:11768]
Step 3 of 5: phosphoribosylanthranilate isomerase (EC 5.3.1.24). Genes: trpF (BN2475_210032, A0A1N7RWU6)
  N-(5-phospho-beta-D-ribosyl)anthranilate = 1-(2-carboxyphenylamino)-1-deoxy-D-ribulose 5-phosphate [RHEA:21540]
Step 4 of 5: indole-3-glycerol-phosphate synthase (EC 4.1.1.48). Genes: trpC (BN2475_90017, A0A1N7RMT6)
  1-(2-carboxyphenylamino)-1-deoxy-D-ribulose 5-phosphate + H(+) = (1S,2R)-1-C-(indol-3-yl)glycerol 3-phosphate + CO2 + H2O [RHEA:23476]
Step 5 of 5: tryptophan synthase (EC 4.2.1.20). Genes: trpA (BN2475_210029, A0A1N7RWT5), trpB (BN2475_210031, A0A1N7RWZ1)
  (1S,2R)-1-C-(indol-3-yl)glycerol 3-phosphate + L-serine = D-glyceraldehyde 3-phosphate + L-tryptophan + H2O [RHEA:10532]
